Organism: Olea europaea
Source: MapMan bin assignment (PLAZA 5.0)

Genes assigned to this bin (2):
- Oeu028011.1
- Oeu058595.1

MapMan bin: Photosynthesis > photophosphorylation > chlororespiration > NADH dehydrogenase-like (NDH) complex > assembly and maintenance > assembly factor (CRR6)
Identifier: 1.1.8.1.6.5
Parent bin: Photosynthesis > photophosphorylation > chlororespiration > NADH dehydrogenase-like (NDH) complex > assembly and maintenance
